L-histidine degradation into L-glutamate in Duganella radicis

Class: Amino-acid degradation. Proteins placed by automatic annotation (unreviewed entries).

Sub-pathway: N-formimidoyl-L-glutamate from L-histidine
Step 1 of 3: histidine ammonia-lyase (EC 4.3.1.3). Genes: hutH (GM676_21865, A0A6L6PPX9)
  L-histidine = trans-urocanate + NH4(+) [RHEA:21232]
Step 2 of 3: urocanate hydratase (EC 4.2.1.49). Genes: hutU (GM676_21870, A0A6L6PM69)
  4-imidazolone-5-propanoate = trans-urocanate + H2O [RHEA:13101]
Step 3 of 3: imidazolonepropionase (EC 3.5.2.7). Genes: hutI (GM676_21845, A0A6L6PNM4)
  4-imidazolone-5-propanoate + H2O = N-formimidoyl-L-glutamate [RHEA:23660]
